Cronobacter universalis LMG26249

Carbohydrate-active enzymes of this genome, by CAZy family (locus or protein name [GenBank protein]).
Taxonomy ID: 535744
Lineage: cellular organisms; Bacteria; Pseudomonadati; Pseudomonadota; Gammaproteobacteria; Enterobacterales; Enterobacteriaceae; Cronobacter
Glycoside Hydrolases (GH) in 61 proteins; GlycosylTransferases (GT) in 44 proteins; Polysaccharide Lyases (PL) in 1 proteins; Carbohydrate Esterases (CE) in 4 proteins; Carbohydrate-Binding Modules (CBM) in 12 proteins

GH1
  AB8W28_10445 [XDY51589.1]
  AB8W28_03385 [XDY50283.1]
  AB8W28_00570 [XDY47808.1]
  AB8W28_10645 [XDY51625.1]
  AB8W28_17710 [XDY49145.1]
GH2
  AB8W28_04705 [XDY50536.1]
  AB8W28_19280 [XDY49431.1]
GH3
  AB8W28_02985 [XDY50213.1]
  AB8W28_02215 (NagZ) [XDY50075.1]
  AB8W28_07810 (BglX) [XDY51106.1]
GH4
  AB8W28_14830 [XDY48625.1]
  AB8W28_02945 [XDY50206.1]
  AB8W28_09310 [XDY51384.1]
GH8
  AB8W28_13575 (BcsZ) [XDY48396.1]
GH13
  AB8W28_20600 [XDY49680.1]
  AB8W28_11550 (TreC) [XDY48013.1]
  AB8W28_13815 [XDY48439.1]
  AB8W28_04400 [XDY50476.1]
  AB8W28_20605 [XDY49681.1]
  AB8W28_00460 (TreY) [XDY47788.1]
  AB8W28_05470 [XDY50683.1]
GH15
  AB8W28_19380 [XDY49451.1]
GH18+CBM5
  AB8W28_18125 [XDY49221.1]
GH19
  AB8W28_04025 [XDY50407.1]
GH19+CBM73
  AB8W28_18865 [XDY49359.1]
GH20
  AB8W28_20855 [XDY49722.1]
GH23
  AB8W28_06155 (EmtA) [XDY50806.1]
  AB8W28_17985 (SltY) [XDY49196.1]
  AB8W28_11310 (MltC) [XDY51747.1]
  AB8W28_09460 (MltF) [XDY51414.1]
GH23+CBM50
  AB8W28_19000 (MltD) [XDY49380.1]
GH24
  AB8W28_17415 [XDY49091.1]
GH31
  AB8W28_14355 [XDY48542.1]
  AB8W28_00960 [XDY49841.1]
  AB8W28_13825 (YicI) [XDY48441.1]
GH32
  AB8W28_17130 [XDY49034.1]
GH36
  AB8W28_15280 [XDY48710.1]
GH37
  AB8W28_06135 [XDY50802.1]
  AB8W28_04710 [XDY50537.1]
GH42
  AB8W28_17660 [XDY49135.1]
GH43
  AB8W28_18535 [XDY49298.1]
GH51
  AB8W28_03740 [XDY50353.1]
GH53
  AB8W28_17655 [XDY49134.1]
GH65
  AB8W28_05435 [XDY50676.1]
GH73
  AB8W28_02075 (FlgJ) [XDY50047.1]
GH77
  AB8W28_13130 (MalQ) [XDY48311.1]
GH88
  AB8W28_01180 [XDY49883.1]
GH102
  AB8W28_10310 (MltA) [XDY51564.1]
GH103
  AB8W28_09985 (MltB) [XDY51502.1]
GH105
  AB8W28_06690 [XDY50905.1]
GH108
  AB8W28_18115 [XDY49219.1]
GH154
  AB8W28_01190 [XDY49885.1]
GH186
  AB8W28_05110 [XDY50615.1]
  AB8W28_01925 (MdoG) [XDY51676.1]
GHnc
  AB8W28_14845 [XDY48628.1]
  AB8W28_02165 (YceG) [XDY50065.1]
GT1
  AB8W28_11225 [XDY47952.1]
GT2
  AB8W28_07570 (WcaE) [XDY51061.1]
  AB8W28_14050 [XDY48482.1]
  AB8W28_01930 (MdoH) [XDY50018.1]
  AB8W28_07590 (WcaA) [XDY51064.1]
  AB8W28_17950 [XDY49189.1]
  AB8W28_13905 [XDY48455.1]
  AB8W28_04675 [XDY50530.1]
  AB8W28_14140 [XDY48500.1]
  AB8W28_14130 [XDY48498.1]
  AB8W28_14100 [XDY48492.1]
  AB8W28_13585 (BcsA) [XDY48398.1]
GT4
  AB8W28_14055 [XDY48483.1]
  AB8W28_14120 [XDY48496.1]
  AB8W28_07515 (WcaL) [XDY51050.1]
  AB8W28_07485 (fragment) [XDY51044.1]
  AB8W28_07580 (WcaC) [XDY51063.1]
  AB8W28_14125 [XDY48497.1]
  AB8W28_07545 (WcaI) [XDY51056.1]
GT5
  AB8W28_13180 (GlgA) [XDY48321.1]
GT9
  AB8W28_14115 (RfaQ) [XDY48495.1]
  AB8W28_14090 (RfaC) [XDY48490.1]
  AB8W28_14085 (RfaF) [XDY48489.1]
GT19
  AB8W28_18845 (LpxB) [XDY49355.1]
GT20
  AB8W28_13440 [XDY48371.1]
  AB8W28_06800 (OtsA) [XDY50926.1]
GT26
  AB8W28_15710 (WecG) [XDY48786.1]
GT28
  AB8W28_18435 (MurG) [XDY49280.1]
GT30
  AB8W28_14135 (WaaA) [XDY48499.1]
GT35
  AB8W28_13175 (GlgP) [XDY48320.1]
  AB8W28_13135 (MalP) [XDY48312.1]
GT41
  AB8W28_07015 [XDY50962.1]
GT51
  AB8W28_16745 (MtgA) [XDY48964.1]
  AB8W28_09295 (PbpC) [XDY51732.1]
  AB8W28_18695 (MrcB) [XDY49325.1]
  AB8W28_13030 (MrcA) [XDY48292.1]
GT56
  AB8W28_15700 [XDY48784.1]
GT107+GT107
  AB8W28_17965 [XDY49192.1]
GT112
  AB8W28_03100 [XDY50231.1]
GT119
  AB8W28_20680 (MrdB) [XDY49694.1]
  AB8W28_18430 (FtsW) [XDY49279.1]
GT120
  AB8W28_15705 (WzyE) [XDY48785.1]
GT121
  AB8W28_14105 [XDY48493.1]
GTnc
  AB8W28_04125 [XDY50426.1]
PL22
  AB8W28_10510 [XDY51601.1]
CE8
  AB8W28_00685 [XDY49787.1]
  AB8W28_04295 [XDY50456.1]
CE9
  AB8W28_20825 (NagA) [XDY49716.1]
CE11
  AB8W28_18465 (LpxC) [XDY49286.1]
CBM34+GH13
  AB8W28_19710 (MalZ) [XDY49514.1]
CBM48+GH13
  AB8W28_00455 (TreZ) [XDY47787.1]
  AB8W28_13190 (GlgX) [XDY48323.1]
  AB8W28_00465 (GlgX) [XDY47789.1]
  AB8W28_13195 (GlgB) [XDY48324.1]
CBM50
  AB8W28_10075 (NlpD) [XDY51519.1]
  AB8W28_06640 (LysM) [XDY50897.1]
  AB8W28_10580 (ActS) [XDY51741.1]
  AB8W28_06565 (MepM) [XDY50883.1]